# Glycolysis / Gluconeogenesis - Brassica napus (rape)
KEGG pathway bna00010
Organism: Brassica napus (rape) (Eukaryotes > Plants > Eudicots > Mustard family)
Derived from the reference map by orthology, which does not show that the pathway is active here.
Class: Metabolism > Carbohydrate metabolism

Glycolysis is the process of converting glucose into pyruvate and generating small amounts of ATP (energy) and NADH (reducing power). It is a central pathway that produces important precursor metabolites: six-carbon compounds of glucose-6P and fructose-6P and three-carbon compounds of glycerone-P, glyceraldehyde-3P, glycerate-3P, phosphoenolpyruvate, and pyruvate. Acetyl-CoA, another important precursor metabolite, is produced by oxidative decarboxylation of pyruvate. When the enzyme genes of this pathway are examined in completely sequenced genomes, the reaction steps of three-carbon compounds from glycerone-P to pyruvate form a conserved core module, which is found in almost all organisms and which sometimes contains operon structures in bacterial genomes. Gluconeogenesis is a synthesis pathway of glucose from noncarbohydrate precursors. It is essentially a reversal of glycolysis with minor variations of alternative paths.

Glycolysis (Embden-Meyerhof pathway), glucose => pyruvate (module M00001, complete in this genome):
1. alpha-D-Glucose => alpha-D-Glucose 6-phosphate. ATP + alpha-D-Glucose <=> ADP + alpha-D-Glucose 6-phosphate (R01786, EC 2.7.1.1). Catalysed by hexokinase: 106357578, 106359065, 106439029, 106449712, 106368828, 106445383, 106447109, 106426837, 106425081, 106373402, 111207313, 106384641, 106406721, 106402685, 106416669.
2. alpha-D-Glucose 6-phosphate <=> D-Fructose 6-phosphate (R13199, EC 5.3.1.9). Catalysed by glucose-6-phosphate isomerase: 106348917, 106435192, 106442156, 106440787, 106396827, 106406319.
3. D-Fructose 6-phosphate => D-Fructose 1,6-bisphosphate. ATP + D-Fructose 6-phosphate <=> ADP + D-Fructose 1,6-bisphosphate (R00756, EC 2.7.1.11). Catalysed by 6-phosphofructokinase 1: 106365546, 106361379, 106359929, 106368673, 106371466, 106444275, 106432840, 106429174, 106436268, 106384186, 106400744, 106375458, 106375323, 106381271, 106386063, 106387449, 106401306, 106396415, 106397275, 106418226, 106415835, 106410347, 111214456.
4. D-Fructose 1,6-bisphosphate <=> Glycerone phosphate + D-Glyceraldehyde 3-phosphate (R01068, EC 4.1.2.13). Catalysed by fructose-bisphosphate aldolase, class I: 106349490, 106358261, 106361479, 106367922, 106368818, 106367801, 106370013, 106438881, 106454460, 106445170, 106452433, 106446362, 106425542, 106428297, 106372316, 106372647, 106382027, 106381931, 106389141, 106391482, 106395718, 106405688, 106415318, 106420760, 106410387, 111206734, 111210709, 111207118.
5. Glycerone phosphate <=> D-Glyceraldehyde 3-phosphate. D-Glyceraldehyde 3-phosphate <=> Glycerone phosphate (R01015, EC 5.3.1.1). Catalysed by triosephosphate isomerase (TIM): 106357589, 106357590, 106354929, 106368808, 106445356, 106445357, 106415572, 106420738.
6. D-Glyceraldehyde 3-phosphate <=> 3-Phospho-D-glyceroyl phosphate. D-Glyceraldehyde 3-phosphate + Orthophosphate + NAD+ <=> 3-Phospho-D-glyceroyl phosphate + NADH + H+ (R01061, EC 1.2.1.12). Catalysed by glyceraldehyde 3-phosphate dehydrogenase (phosphorylating): 106450737, 106365675, 106353401, 106346782, 106362081, 106345953, 106438973, 106429798, 106434792, 106433330, 106445287, 106429670, 106447623, 106376263, 106381508, 106382350, 106390166, 106406867, 106415413, 111213507.
7. 3-Phospho-D-glyceroyl phosphate <=> 3-Phospho-D-glycerate. ATP + 3-Phospho-D-glycerate <=> ADP + 3-Phospho-D-glyceroyl phosphate (R01512, EC 2.7.2.3). Catalysed by phosphoglycerate kinase: 106355669, 106354791, 106353104, 106430726, 106452363, 106452368, 106429698, 106377486, 106381505, 111206472, 106389844, 106400714, 106406490, 111210737.
8. 3-Phospho-D-glycerate <=> 2-Phospho-D-glycerate. 2-Phospho-D-glycerate <=> 3-Phospho-D-glycerate (R01518, EC 5.4.2.11, 5.4.2.12). Catalysed by 2,3-bisphosphoglycerate-dependent phosphoglycerate mutase: 106354577, 106356407, 106370078, 106422744, 106400108, 106402942; 2,3-bisphosphoglycerate-independent phosphoglycerate mutase: 106362381, 106452851, 106453134, 106401004, 111213187; 2,3-bisphosphoglycerate-dependent phosphoglycerate mutase: 106379996, 106423724, 106444309, 106369988, 106434340.
9. 2-Phospho-D-glycerate <=> Phosphoenolpyruvate. 2-Phospho-D-glycerate <=> Phosphoenolpyruvate + H2O (R00658, EC 4.2.1.11). Catalysed by enolase 1/2/3: 106354320, 106354361, 106349092, 106367800, 106451107, 106451514, 106451524, 106437895, 106391483, 106396272, 106411976, 111212059.
10. Phosphoenolpyruvate => Pyruvate. ATP + Pyruvate <=> ADP + Phosphoenolpyruvate (R00200, EC 2.7.1.40). Catalysed by pyruvate kinase: 106363521, 106347929, 106348232, 106366266, 106367920, 106367797, 106449193, 106449194, 106409240, 106443236, 106453663, 106453758, 106443878, 106451887, 106431311, 106450341, 106445600, 106452438, 106437660, 106447777, 106375299, 106382909, 106389138, 106384951, 106384952, 106385030, 106391648, 106387433, 106387436, 106401932, 106405577, 106405578, 106412919, 106419319, 106420600, 106410899, 111213209, 111214200, 111198552, 111212274, 111197915, 111203631, 111211780.

Gluconeogenesis, oxaloacetate => fructose-6P (module M00003, complete in this genome):
1. Oxaloacetate => Phosphoenolpyruvate. ATP + Oxaloacetate <=> ADP + Phosphoenolpyruvate + CO2 (R00341, EC 4.1.1.49). Catalysed by phosphoenolpyruvate carboxykinase (ATP): 106348105, 106348189, 106436992, 106398503, 106426236, 106426853, 106382945, 106407681.
2. Phosphoenolpyruvate <=> 2-Phospho-D-glycerate. Reaction R00658 (106354320, 106354361, 106349092, 106367800, 106451107, 106451514, 106451524, 106437895, 106391483, 106396272, 106411976, 111212059), as in step 9 of module M00001.
3. 2-Phospho-D-glycerate <=> 3-Phospho-D-glycerate. Reaction R01518 (106354577, 106356407, 106370078, 106422744, 106400108, 106402942, 106362381, 106452851, 106453134, 106401004, 111213187, 106379996, 106423724, 106444309, 106369988, 106434340), as in step 8 of module M00001.
4. 3-Phospho-D-glycerate <=> 3-Phospho-D-glyceroyl phosphate. Reaction R01512 (106355669, 106354791, 106353104, 106430726, 106452363, 106452368, 106429698, 106377486, 106381505, 111206472, 106389844, 106400714, 106406490, 111210737), as in step 7 of module M00001.
5. 3-Phospho-D-glyceroyl phosphate <=> D-Glyceraldehyde 3-phosphate. Reaction R01061 (106450737, 106365675, 106353401, 106346782, 106362081, 106345953, 106438973, 106429798, 106434792, 106433330, 106445287, 106429670, 106447623, 106376263, 106381508, 106382350, 106390166, 106406867, 106415413, 111213507), as in step 6 of module M00001.
6. D-Glyceraldehyde 3-phosphate <=> Glycerone phosphate. Reaction R01015 (106357589, 106357590, 106354929, 106368808, 106445356, 106445357, 106415572, 106420738), as in step 5 of module M00001.
7. Glycerone phosphate + D-Glyceraldehyde 3-phosphate <=> D-Fructose 1,6-bisphosphate. Reaction R01068 (106349490, 106358261, 106361479, 106367922, 106368818, 106367801, 106370013, 106438881, 106454460, 106445170, 106452433, 106446362, 106425542, 106428297, 106372316, 106372647, 106382027, 106381931, 106389141, 106391482, 106395718, 106405688, 106415318, 106420760, 106410387, 111206734, 111210709, 111207118), as in step 4 of module M00001.
8. D-Fructose 1,6-bisphosphate => D-Fructose 6-phosphate. D-Fructose 1,6-bisphosphate + H2O <=> D-Fructose 6-phosphate + Orthophosphate (R00762, EC 3.1.3.11). Catalysed by fructose-1,6-bisphosphatase I: 106401056, 106415159, 106421663, 106348054, 106445523, 106437677, 106426647, 106382775, 106399660, 111211517, 111211519, 111213425.

Pyruvate oxidation, pyruvate => acetyl-CoA (module M00307, complete in this genome):
1. Pyruvate + Thiamin diphosphate => 2-(alpha-Hydroxyethyl)thiamine diphosphate. Pyruvate + Thiamin diphosphate <=> 2-(alpha-Hydroxyethyl)thiamine diphosphate + CO2 (R00014, EC 1.2.4.1, 4.1.1.1). Catalysed by pyruvate dehydrogenase E1 component subunit alpha: 106347227, 106371042, 106367599, 106370897, 106450194, 106429559, 106433401, 106372897, 106376756, 106400475, 106400477, 106396486; pyruvate dehydrogenase E1 component subunit beta: 106362438, 106361169, 106346079, 106367361, 106366390, 106372077, 106375942, 106387901, 106387520, 106406527; pyruvate decarboxylase: 106371229, 106423972, 106423973, 106435877, 106427901, 106411347.
2. 2-(alpha-Hydroxyethyl)thiamine diphosphate + Enzyme N6-(lipoyl)lysine <=> [Dihydrolipoyllysine-residue acetyltransferase] S-acetyldihydrolipoyllysine + Thiamin diphosphate (R03270, EC 1.2.4.1). Catalysed by pyruvate dehydrogenase E1 component subunit alpha: 106347227, 106371042, 106367599, 106370897, 106450194, 106429559, 106433401, 106372897, 106376756, 106400475, 106400477, 106396486; pyruvate dehydrogenase E1 component subunit beta: 106362438, 106361169, 106346079, 106367361, 106366390, 106372077, 106375942, 106387901, 106387520, 106406527.
3. [Dihydrolipoyllysine-residue acetyltransferase] S-acetyldihydrolipoyllysine <=> Acetyl-CoA + Enzyme N6-(dihydrolipoyl)lysine. Acetyl-CoA + Enzyme N6-(dihydrolipoyl)lysine <=> CoA + [Dihydrolipoyllysine-residue acetyltransferase] S-acetyldihydrolipoyllysine (R02569, EC 2.3.1.12). Catalysed by pyruvate dehydrogenase E2 component (dihydrolipoyllysine-residue acetyltransferase): 106349412, 106348460, 106345655, 106345762, 106367039, 106418616, 106448576, 106445677, 106382003, 106390709, 106390711, 106389162, 106390448, 106416141, 111213384.
* Alternative to steps 1-3: Pyruvate => Acetyl-CoA. Pyruvate + CoA + NAD+ <=> Acetyl-CoA + CO2 + NADH + H+ (R00209, EC 1.2.1.104). Catalysed by pyruvate dehydrogenase E1 component subunit alpha: 106347227, 106371042, 106367599, 106370897, 106450194, 106429559, 106433401, 106372897, 106376756, 106400475, 106400477, 106396486; pyruvate dehydrogenase E1 component subunit beta: 106362438, 106361169, 106346079, 106367361, 106366390, 106372077, 106375942, 106387901, 106387520, 106406527; dihydrolipoyl dehydrogenase: 106358154, 106346399, 106439448, 106452089, 106446625, 106406428, 106418392, 111213442, 111207106; pyruvate dehydrogenase E2 component (dihydrolipoyllysine-residue acetyltransferase): 106349412, 106348460, 106345655, 106345762, 106367039, 106418616, 106448576, 106445677, 106382003, 106390709, 106390711, 106389162, 106390448, 106416141, 111213384.
4. Enzyme N6-(dihydrolipoyl)lysine <=> Enzyme N6-(lipoyl)lysine. Enzyme N6-(dihydrolipoyl)lysine + NAD+ <=> Enzyme N6-(lipoyl)lysine + NADH + H+ (R07618, EC 1.8.1.4). Catalysed by dihydrolipoyl dehydrogenase: 106358154, 106346399, 106439448, 106452089, 106446625, 106406428, 106418392, 111213442, 111207106.

Further reactions:
* alpha-D-Glucose <=> beta-D-Glucose (R01602, EC 5.1.3.3). Catalysed by aldose 1-epimerase: 106347601, 106347294, 106370561, 106435209, 106435212, 106443147, 106443851, 106422508, 106431843, 106452044, 106372131, 106372132, 106386195, 106390142, 106386287, 111215681, 111202378.
* beta-D-Glucose => beta-D-Glucose 6-phosphate. ATP + beta-D-Glucose <=> ADP + beta-D-Glucose 6-phosphate (R01600, EC 2.7.1.1). Catalysed by hexokinase: 106357578, 106359065, 106439029, 106449712, 106368828, 106445383, 106447109, 106426837, 106425081, 106373402, 111207313, 106384641, 106406721, 106402685, 106416669.
* alpha-D-Glucose 6-phosphate <=> beta-D-Glucose 6-phosphate (R02739, EC 5.1.3.15, 5.3.1.9). Catalysed by glucose-6-phosphate 1-epimerase: 106346521, 106346522, 106346523, 106353277, 106358486, 106365101, 106369645, 106438452, 106438891, 106429490, 106441417, 106444667, 106444679, 106431638, 106436605, 106452556, 106371521, 106375982, 106375983, 106388673, 106387327, 106399805, 106402281, 106402470, 106402113, 106414225, 106416505, 106418003; glucose-6-phosphate isomerase: 106348917, 106435192, 106442156, 106440787, 106396827, 106406319.
* alpha-D-Glucose 6-phosphate <=> beta-D-Fructose 6-phosphate (R02740, EC 5.3.1.9). Catalysed by glucose-6-phosphate isomerase: 106348917, 106435192, 106442156, 106440787, 106396827, 106406319.
* D-Fructose 6-phosphate <=> D-Fructose 1,6-bisphosphate. Diphosphate + D-Fructose 6-phosphate <=> Orthophosphate + D-Fructose 1,6-bisphosphate (R00764, EC 2.7.1.90). Catalysed by diphosphate-dependent phosphofructokinase: 106363198, 106366128, 106347295, 106366908, 106445093, 106450749, 106373279, 106421674, 106412333, 106416093, 111207208, 111212453.
* D-Glyceraldehyde 3-phosphate => 3-Phospho-D-glycerate. D-Glyceraldehyde 3-phosphate + NADP+ + H2O <=> 3-Phospho-D-glycerate + NADPH + H+ (R01058, EC 1.2.1.9). Catalysed by glyceraldehyde-3-phosphate dehydrogenase (NADP+): 106368617, 106365781, 106446528, 106446634.
* 2,3-Bisphospho-D-glycerate => 2-Phospho-D-glycerate. 2,3-Bisphospho-D-glycerate + H2O <=> 2-Phospho-D-glycerate + Orthophosphate (R09532, EC 3.1.3.80). Catalysed by multiple inositol-polyphosphate phosphatase / 2,3-bisphosphoglycerate 3-phosphatase: 106346235, 106401658, 106416383, 106419789.
* Pyruvate <=> Phosphoenolpyruvate. ATP + Pyruvate + Orthophosphate <=> AMP + Phosphoenolpyruvate + Diphosphate (R00206, EC 2.7.9.1). Catalysed by pyruvate, orthophosphate dikinase: 106352550, 106445812, 106440038, 106380628, 106400973.
* Acetate => Acetyl-CoA. ATP + Acetate + CoA <=> AMP + Diphosphate + Acetyl-CoA (R00235, EC 6.2.1.1). Catalysed by acetyl-CoA synthetase: 106446375, 106420757; acetate/butyrate---CoA ligase: 106452074, 106401277.
* 2-(alpha-Hydroxyethyl)thiamine diphosphate => Acetaldehyde. Acetaldehyde + Thiamin diphosphate <=> 2-(alpha-Hydroxyethyl)thiamine diphosphate (R00755, EC 4.1.1.1). Catalysed by pyruvate decarboxylase: 106371229, 106423972, 106423973, 106435877, 106427901, 106411347.
* Acetaldehyde <=> Acetate. Acetaldehyde + NAD+ + H2O <=> Acetate + NADH + H+ (R00710, EC 1.2.1.3). Catalysed by aldehyde dehydrogenase (NAD+): 106356928, 106350219, 106367573, 106451630, 106436226, 106436221, 106448277, 106371894, 106376343, 106385763, 106385764, 106401513, 106397452, 106396546, 106401674, 106402141, 106411351, 106414927, 106411109, 106408937, 111205211; aldehyde dehydrogenase family 7 member A1: 106377328, 106443300.
* (S)-Lactate <=> Pyruvate. (S)-Lactate + NAD+ <=> Pyruvate + NADH + H+ (R00703, EC 1.1.1.27). Catalysed by L-lactate dehydrogenase: 106425371, 106445067, 106440238, 106381484, 106381486.
* Ethanol <=> Acetaldehyde. Ethanol + NADP+ <=> Acetaldehyde + NADPH + H+ (R00746, EC 1.1.1.2). Catalysed by alcohol dehydrogenase (NADP+): 106433282, 111207852, 106433804, 106427166, 106451053, 106451054, 106365328, 106427725.
* Ethanol <=> Acetaldehyde. Ethanol + NAD+ <=> Acetaldehyde + NADH + H+ (R00754, EC 1.1.1.1). Catalysed by alcohol dehydrogenase: 106364570, 106365966, 106382616, 106404244, 106410400, 106430838, 106363130, 106364568, 106407034, 106426434, 111208897; S-(hydroxymethyl)glutathione dehydrogenase / alcohol dehydrogenase: 106363065, 106358171, 106371056, 106425882, 106443425, 106453552, 106437038, 106453986, 106452056, 106434208, 106434209, 106373131, 106381258, 106386401, 106418151, 106410687, 111210020; alcohol dehydrogenase class-P: 106356941, 106354628, 106386015, 106392161, 106444373, 106364570, 106365966, 106382616, 106404244, 106430838, 106426434, 111208897.
* D-Glucose 1-phosphate <=> alpha-D-Glucose 6-phosphate (R00959, EC 5.4.2.2). Catalysed by phosphoglucomutase: 106423685, 106434227, 106440984, 106401373, 106398336, 106415353.

Modules complete in this genome:
* Glycolysis, core module involving three-carbon compounds (M00002)
* Gluconeogenesis, oxaloacetate => fructose-6P (M00003)
* Glycolysis (Embden-Meyerhof pathway), glucose => pyruvate (M00001)
* Pyruvate oxidation, pyruvate => acetyl-CoA (M00307)
